EMBL GEMs Paracoccus aminophilus JCM 7686: Tyrosine, Tryptophan, and Phenylalanine Metabolism
Organism: Paracoccus aminophilus JCM 7686
19 reactions and 27 genes.
The model file names no subsystems; reactions are grouped by the subsystem or pathway that their identifiers have in BiGG, VMH, KEGG or MetaCyc, so a group may be only a fragment of its pathway.

reaction | equation | compartment | EC | gene rule | PMID
DDPA: 3-deoxy-D-arabino-heptulosonate 7-phosphate synthetase | D-Erythrose 4-phosphate + H2O + Phosphoenolpyruvate → 2-Dehydro-3-deoxy-D-arabino-heptonate 7-phosphate + Phosphate | cytosol | 2.5.1.54 | WP_020950787.1 | -
DHQS: 3-dehydroquinate synthase | 2-Dehydro-3-deoxy-D-arabino-heptonate 7-phosphate → 3-Dehydroquinate + Phosphate | cytosol | 4.2.3.4 | WP_020950304.1 | -
DHQTi: 3-dehydroquinate dehydratase, irreversible | 3-Dehydroquinate → 3-Dehydroshikimate + H2O | cytosol | 4.2.1.10 | WP_020948880.1 | -
SHK3Dr: Shikimate dehydrogenase | 3-Dehydroshikimate + H+ + NADPH ⇌ NADP+ + Shikimate | cytosol | 1.1.1.282 | WP_020952130.1 | -
SHKK: Shikimate kinase | ATP + Shikimate → ADP + H+ + Shikimate 5-phosphate | cytosol | 2.7.1.71 | WP_020950305.1 | -
PSCVT: 3-phosphoshikimate 1-carboxyvinyltransferase | Phosphoenolpyruvate + Shikimate 5-phosphate ⇌ 5-O-(1-Carboxyvinyl)-3-phosphoshikimate + Phosphate | cytosol | 2.5.1.19 | WP_020951194.1 | -
CHORS: Chorismate synthase | 5-O-(1-Carboxyvinyl)-3-phosphoshikimate → Chorismate + Phosphate | cytosol | 4.2.3.5 | WP_020949652.1 | -
ANS: Anthranilate synthase | Chorismate + L-Glutamine → Anthranilate + L-Glutamate + H+ + Pyruvate | cytosol | 4.1.3.27 | WP_020949507.1 or (WP_020949507.1 and WP_020949511.1) | -
ANPRT: Anthranilate phosphoribosyltransferase | Anthranilate + 5-Phospho-alpha-D-ribose 1-diphosphate → Diphosphate + N-(5-Phospho-D-ribosyl)anthranilate | cytosol | 2.4.2.18 | WP_020949507.1 or WP_041527563.1 | -
PRAIi: Phosphoribosylanthranilate isomerase (irreversible) | N-(5-Phospho-D-ribosyl)anthranilate → 1-(2-Carboxyphenylamino)-1-deoxy-D-ribulose 5-phosphate | cytosol | 5.3.1.24 | WP_020950029.1 | -
IGPS: Indole-3-glycerol-phosphate synthase | 1-(2-Carboxyphenylamino)-1-deoxy-D-ribulose 5-phosphate + H+ → C'-(3-Indolyl)-glycerol 3-phosphate + CO2 + H2O | cytosol | 4.1.1.48 | WP_020949504.1 | -
TRPS1: Tryptophan synthase (indoleglycerol phosphate) | C'-(3-Indolyl)-glycerol 3-phosphate + L-Serine → Glyceraldehyde 3-phosphate + H2O + L-Tryptophan | cytosol | 4.2.1.20 | WP_020950031.1 and WP_020950717.1 | -
TRPS3: Tryptophan synthase (indoleglycerol phosphate) | C'-(3-Indolyl)-glycerol 3-phosphate → Glyceraldehyde 3-phosphate + Indole | cytosol | 4.2.1.20 | WP_020950717.1 | -
TRPS2: Tryptophan synthase (indole) | Indole + L-Serine → H2O + L-Tryptophan | cytosol | 4.2.1.20 | WP_020950031.1 | -
PHETA1: Phenylalanine transaminase | 2-Oxoglutarate + L-Phenylalanine ⇌ L-Glutamate + Phenylpyruvate | cytosol | 2.6.1.9 | WP_020949183.1 or WP_020949509.1 or WP_020949641.1 or WP_020949708.1 or WP_020951507.1 or WP_020951678.1 or WP_020952324.1 or WP_041527382.1 or WP_041528117.1 | -
TYRTA: Tyrosine transaminase | 2-Oxoglutarate + L-Tyrosine ⇌ 3-(4-Hydroxyphenyl)pyruvate + L-Glutamate | cytosol | 2.6.1.1, 2.6.1.5, 2.6.1.57 | WP_020949183.1 or WP_020949509.1 or WP_020949641.1 or WP_020949708.1 or WP_020952324.1 or WP_041527382.1 or WP_041528117.1 | -
CHORM: Chorismate mutase | Chorismate → Prephenate | cytosol | 5.4.99.5 | WP_051201500.1 | -
PPND: Prephenate dehydrogenase | NAD+ + Prephenate → 3-(4-Hydroxyphenyl)pyruvate + CO2 + NADH | cytosol | 1.3.1.12 | WP_020949360.1 or WP_020949709.1 or WP_020951194.1 or WP_051201500.1 | -
PPNDH: Prephenate dehydratase | H+ + Prephenate → CO2 + H2O + Phenylpyruvate | cytosol | 4.2.1.91 | WP_041527292.1 or WP_051201500.1 | -

Genes: WP_020949507.1, WP_041527563.1, WP_020949511.1, WP_051201500.1, WP_020949652.1, WP_020950787.1, WP_020950304.1, WP_020948880.1, WP_020949504.1, WP_020949183.1, WP_020949509.1, WP_020949641.1, WP_020949708.1, WP_020951507.1, WP_020951678.1, WP_020952324.1, WP_041527382.1, WP_041528117.1, WP_020949360.1, WP_020949709.1, WP_020951194.1, WP_041527292.1, WP_020950029.1, WP_020952130.1, WP_020950305.1, WP_020950031.1, WP_020950717.1